EMBL GEMs Citreicella thiooxidans DSM 10146: NAD Metabolism
Organism: Citreicella thiooxidans DSM 10146
5 reactions and 3 genes.
The model file names no subsystems; reactions are grouped by the subsystem or pathway that their identifiers have in BiGG, VMH, KEGG or MetaCyc, so a group may be only a fragment of its pathway.

1. Nicotinate-mononucleotide adenylyltransferase (NADS2), EC 6.3.5.1
   ATP + Deamino-NAD+ + L-Glutamine + H2O → AMP + L-Glutamate + H+ + NAD+ + Diphosphate  (cytosol)
   Genes: BLQ77_RS05620 [WP_089956473_1]

2. Nicotinamide ribonucleotide phosphohydrolase (NMNHYD), EC 3.1.3.5
   H2O + NMN → Phosphate + N Ribosylnicotinamide C11H15N2O5  (cytosol)
   Genes: soxB [WP_089963013_1]

3. Purine nucleoside phosphorylase (PNP), EC 2.4.2.1
   Phosphate + N Ribosylnicotinamide C11H15N2O5 ⇌ H+ + Nicotinamide + Alpha-D-Ribose 1-phosphate  (cytosol)
   Genes: deoD [WP_008883455_1]

4. Nucleotide phosphatase (NP1), EC 2.4.2.1
   H+ + Nicotinate + Alpha-D-Ribose 1-phosphate → Phosphate + Nicotinate D-ribonucleoside  (cytosol)

5. Nicotinate D-ribonucleotide synthase (ATP) (NICRNS), EC 2.7.1.173
   ATP + Nicotinate D-ribonucleoside → ADP + H+ + Nicotinate D-ribonucleotide  (cytosol)
   Genes: soxB [WP_089963013_1]